# O-Antigen nucleotide sugar biosynthesis - Oncorhynchus gorbuscha (pink salmon)
KEGG pathway ogo00541
Organism: Oncorhynchus gorbuscha (pink salmon) (Eukaryotes > Animals > Fishes > other Teleostei)
Projected from a reference pathway through KEGG orthologs, so not all of it need apply to this organism.
Class: Metabolism > Glycan biosynthesis and metabolism

CMP-Neu5Ac/Neu5Gc biosynthesis, animals, UDP-GlcNAc => CMP-Neu5Ac => CMP-Neu5Gc (module M00955, complete in this genome):
(1) UDP-N-acetyl-alpha-D-glucosamine => N-Acetyl-D-mannosamine. UDP-N-acetyl-alpha-D-glucosamine + H2O <=> N-Acetyl-D-mannosamine + UDP (R00414, EC 3.2.1.183). Catalysed by bifunctional UDP-N-acetylglucosamine 2-epimerase / N-acetylmannosamine kinase: 124001482, gne (124012377).
(2) N-Acetyl-D-mannosamine => N-Acetyl-D-mannosamine 6-phosphate. ATP + N-Acetyl-D-mannosamine <=> ADP + N-Acetyl-D-mannosamine 6-phosphate (R02705, EC 2.7.1.60). Catalysed by bifunctional UDP-N-acetylglucosamine 2-epimerase / N-acetylmannosamine kinase: 124001482, gne.
(3) N-Acetyl-D-mannosamine 6-phosphate <=> N-Acetylneuraminate 9-phosphate. N-Acetylneuraminate 9-phosphate + Orthophosphate <=> N-Acetyl-D-mannosamine 6-phosphate + Phosphoenolpyruvate + H2O (R04435, EC 2.5.1.56, 2.5.1.57). Catalysed by sialic acid synthase: 124001941, 124001943, 124012735.
(4) N-Acetylneuraminate 9-phosphate => N-Acetylneuraminate. N-Acetylneuraminate 9-phosphate + H2O <=> N-Acetylneuraminate + Orthophosphate (R01805, EC 3.1.3.29). Catalysed by N-acylneuraminate-9-phosphatase: 124037182.
(5) N-Acetylneuraminate <=> CMP-N-acetylneuraminate. CTP + N-Acetylneuraminate <=> Diphosphate + CMP-N-acetylneuraminate (R01117, EC 2.7.7.43). Catalysed by N-acylneuraminate/3-deoxy-D-glycero-D-galacto-nononate cytidylyltransferase: 124002066, cmasa (124017676), 124027201, 124028462, 124028543.
(6) CMP-N-acetylneuraminate => CMP-N-glycoloylneuraminate. CMP-N-acetylneuraminate + 2 Ferrocytochrome b5 + Oxygen + 2 H+ <=> CMP-N-glycoloylneuraminate + 2 Ferricytochrome b5 + H2O (R01115, EC 1.14.18.2). Catalysed by CMP-N-acetylneuraminate monooxygenase: cmah (123994502).

GDP-L-Fuc biosynthesis, GDP-Man => GDP-L-Fuc (module M01016, complete in this genome):
(1) GDP-mannose => GDP-4-dehydro-6-deoxy-D-mannose. GDP-mannose <=> GDP-4-dehydro-6-deoxy-D-mannose + H2O (R00888, EC 4.2.1.47). Catalysed by GDPmannose 4,6-dehydratase: 124017968.
(2) GDP-4-dehydro-6-deoxy-D-mannose => GDP-L-fucose. GDP-L-fucose + NADP+ <=> GDP-4-dehydro-6-deoxy-D-mannose + NADPH + H+ (R05692, EC 1.1.1.271). Catalysed by GDP-L-fucose synthase: 123996692, 123999406, 124021203, 124038068.

Further reactions:
  UDP-glucose => UDP-glucuronate. UDP-glucose + H2O + 2 NAD+ <=> UDP-glucuronate + 2 NADH + 2 H+ (R00286, EC 1.1.1.22). Catalysed by UDPglucose 6-dehydrogenase: 123993573, 124007053, 124022908.
  dTDP-glucose => dTDP-4-oxo-6-deoxy-D-glucose. dTDP-glucose <=> dTDP-4-oxo-6-deoxy-D-glucose + H2O (R06513, EC 4.2.1.46). Catalysed by dTDP-glucose 4,6-dehydratase: 124008138, 124010915.
  D-Mannose 6-phosphate => 3-Deoxy-D-glycero-D-galacto-non-2-ulopyranosonate 9-phosphate. Phosphoenolpyruvate + D-Mannose 6-phosphate + H2O <=> 3-Deoxy-D-glycero-D-galacto-non-2-ulopyranosonate 9-phosphate + Orthophosphate (R11439, EC 2.5.1.132). Catalysed by sialic acid synthase: 124001941, 124001943, 124012735.
  3-Deoxy-D-glycero-D-galacto-non-2-ulopyranosonate => CMP-3-deoxy-D-glycero-D-galacto-non-2-ulopyranosonate. CTP + 3-Deoxy-D-glycero-D-galacto-non-2-ulopyranosonate <=> Diphosphate + CMP-3-deoxy-D-glycero-D-galacto-non-2-ulopyranosonate (R11441, EC 2.7.7.92). Catalysed by N-acylneuraminate/3-deoxy-D-glycero-D-galacto-nononate cytidylyltransferase: 124002066, cmasa, 124027201, 124028462, 124028543.
  D-Mannose 1-phosphate <=> GDP-mannose. GTP + D-Mannose 1-phosphate <=> Diphosphate + GDP-mannose (R00885, EC 2.7.7.13). Catalysed by mannose-1-phosphate guanylyltransferase: gmppb (124025411), 124042010, 124043800.
  Ferrocytochrome b5 + N-Acetylneuraminate => Ferricytochrome b5 + N-Glycoloyl-neuraminate. N-Acetylneuraminate + 2 Ferrocytochrome b5 + Oxygen + 2 H+ <=> N-Glycoloyl-neuraminate + 2 Ferricytochrome b5 + H2O (R01803, EC 1.14.18.2). Catalysed by CMP-N-acetylneuraminate monooxygenase: cmah.
  N-Glycoloyl-neuraminate <=> CMP-N-glycoloylneuraminate. CTP + N-Glycoloyl-neuraminate <=> Diphosphate + CMP-N-glycoloylneuraminate (R04215, EC 2.7.7.43). Catalysed by N-acylneuraminate/3-deoxy-D-glycero-D-galacto-nononate cytidylyltransferase: 124002066, cmasa, 124027201, 124028462, 124028543.
  Ferricytochrome b5 => Ferrocytochrome b5. NADH + 2 Ferricytochrome b5 <=> NAD+ + 2 Ferrocytochrome b5 + H+ (R00100, EC 1.6.2.2). Catalysed by cytochrome-b5 reductase: 123995611, 124003443, 124003674, 124005886, 124013755, 124031118.
  N-Acetylneuraminate => N-Acetyl-D-mannosamine. N-Acetylneuraminate <=> N-Acetyl-D-mannosamine + Pyruvate (R01811, EC 4.1.3.3). Catalysed by N-acetylneuraminate lyase: npl (123997024).
  D-Glucose 1-phosphate <=> UDP-glucose. UTP + D-Glucose 1-phosphate <=> Diphosphate + UDP-glucose (R00289, EC 2.7.7.9). Catalysed by UTP--glucose-1-phosphate uridylyltransferase: 124002469, 124016376, 124020080.
  N-Acetyl-alpha-D-glucosamine 1-phosphate => UDP-N-acetyl-alpha-D-glucosamine. UTP + N-Acetyl-alpha-D-glucosamine 1-phosphate <=> Diphosphate + UDP-N-acetyl-alpha-D-glucosamine (R00416, EC 2.7.7.23). Catalysed by UDP-N-acetylglucosamine/UDP-N-acetylgalactosamine diphosphorylase: uap1l1 (123989401), 123996797, 124037880.

Modules complete in this genome:
  CMP-Neu5Ac/Neu5Gc biosynthesis, animals, UDP-GlcNAc => CMP-Neu5Ac => CMP-Neu5Gc (M00955)
  GDP-L-Fuc biosynthesis, GDP-Man => GDP-L-Fuc (M01016)
